spermine biosynthesis

Organism: Triticum urartu
Source: WheataCyc enzyme list, placed on PMN pathways by enzyme name (computationally predicted pathway/genome database)

Reactions in order:
1. S-adenosyl-L-methionine + H+ => S-adenosyl 3-(methylsulfanyl)propylamine + CO2 (EC 4.1.1.50; SAMDECARB-RXN)
   enzyme: S-adenosylmethionine decarboxylase, encoded by TuG1812S0000959300.01, TuG1812G0600002257.01, TuG1812G0100000343.01, TuG1812G0100000346.01, TuG1812G0500002526.01, TuG1812G0200003988.01
2. spermidine + S-adenosyl 3-(methylsulfanyl)propylamine => H+ + spermine + S-methyl-5'-thioadenosine (EC 2.5.1.22; SPERMINE-SYNTHASE-RXN)
   enzyme: spermine synthase, encoded by TuG1812G0700003793.01, TuG1812G0500002058.01

Genes (8): TuG1812S0000959300.01, TuG1812G0600002257.01, TuG1812G0100000343.01, TuG1812G0100000346.01, TuG1812G0500002526.01, TuG1812G0200003988.01, TuG1812G0700003793.01, TuG1812G0500002058.01

Identifier: ARGSPECAT-PWY
Pathway class: Amide, Amidine, Amine, and Polyamine Biosynthesis
Part of: superpathway of polyamine biosynthesis
Linked pathways: spermine -> β-alanine biosynthesis; S-adenosyl-L-methionine -> S-adenosyl-L-methionine biosynthesis; spermidine -> spermidine biosynthesis I
Evidence in the reference record: experimental
References: PMID 3157043, 9573363

Summary (from the reference record of this pathway):
General Information: The polyamines (the most common of which are putrescine, spermidine and spermine) are a group of positively charged organic polycations that are involved in many biological processes, including binding to nucleic acids, stabilizing membranes, and stimulating several enzymes. In plants, polyamines have been involved in senescence and morphogenesis [PMID 11537482]. Their specific molecular functions in vivo are however not yet fully understood. putrescine and spermidine are found in all life forms, and spermine is found mostly in eukaryotes. spermine is formed by the addition of a propylamine moiety to spermidine, catalyzed by an aminopropyltransferase termed spermine synthase. The propylamine group is transferred from S-adenosyl 3-(methylthio)propylamine, which is produced by the action of the pyruvoyl-containing enzyme adenosylmethionine decarboxylase. The other product of the aminopropyltransferase reaction is S-methyl-5'-thioadenosine (MTA), which is recycled back to L-methionine.
